Pathway: Naphthalene degradation - Neobacillus drentensis
KEGG pathway ndt00626
Organism: Neobacillus drentensis (Prokaryotes > Bacteria > Bacilli > Neobacillus)
The steps and any description are KEGG's general ones. This genome's genes are matched to them by orthology.
Class: Metabolism > Xenobiotics biodegradation and metabolism

## Reactions
  1-Hydroxymethylnaphthalene => 1-Naphthaldehyde. 1-Hydroxymethylnaphthalene + NAD+ <=> 1-Naphthaldehyde + NADH + H+ (R06917, EC 1.1.1.1). Catalysed by S-(hydroxymethyl)glutathione dehydrogenase / alcohol dehydrogenase: L1999_13995, L1999_26740; acetaldehyde dehydrogenase / alcohol dehydrogenase: adhE (L1999_07515), adhE (L1999_16470).
  (2-Naphthyl)methanol => 2-Naphthaldehyde. (2-Naphthyl)methanol + NAD+ <=> 2-Naphthaldehyde + NADH + H+ (R06927, EC 1.1.1.1). Catalysed by S-(hydroxymethyl)glutathione dehydrogenase / alcohol dehydrogenase: L1999_13995, L1999_26740; acetaldehyde dehydrogenase / alcohol dehydrogenase: adhE.
